L-cysteine biosynthesis in Desulfosporosinus metallidurans

Class: Amino-acid biosynthesis. Proteins placed by automatic annotation (unreviewed entries).

Sub-pathway: L-cysteine from L-serine
Step 1 of 2: serine O-acetyltransferase (EC 2.3.1.30). Genes: DSOL_1757 (A0A1Q8QYM1)
  L-serine + acetyl-CoA = O-acetyl-L-serine + CoA [RHEA:24560]
Step 2 of 2: cysteine synthase (EC 2.5.1.47). Genes: DSOL_1904 (A0A1Q8QY63)
  O-acetyl-L-serine + hydrogen sulfide = L-cysteine + acetate [RHEA:14829]
